FAD biosynthesis in Weissella kandleri

Class: Cofactor biosynthesis. Proteins placed by automatic annotation (unreviewed entries).

Sub-pathway: FAD from FMN
Step 1 of 1: FAD synthase (EC 2.7.7.2); riboflavin kinase (EC 2.7.1.26). Genes: IV73_GL000918 (A0A0R2JIT4)
  FMN + ATP + H(+) = FAD + diphosphate [RHEA:17237]
  riboflavin + ATP = FMN + ADP + H(+) [RHEA:14357]
